Cellular respiration > oxidative phosphorylation > NADH dehydrogenase complex > non-core modules > alpha subcomplex > component NDUFA12
Brassica napus, MapMan bin assignment (PLAZA 5.0)

Identifier: 2.4.1.4.1.9
Parent bin: Cellular respiration > oxidative phosphorylation > NADH dehydrogenase complex > non-core modules > alpha subcomplex

Genes assigned to this bin (3):
- A05p44080
- C05p63700
- BNapus_Darmor_BZH_scaffold_129p00020
